# AT1G69910
Organism: Arabidopsis thaliana

Ligands in cell-cell communication lists:
- ANN5 (Annexin D5): listed by PlantPhoneDB; from orthologs
- ARF2-A (ADP-ribosylation factor 2-A): listed by PlantPhoneDB; from orthologs
- ARFA1D: listed by PlantPhoneDB; from orthologs
- AT1G13230: listed by PlantPhoneDB; from orthologs
- AT1G23410: listed by PlantPhoneDB; from orthologs
- AT2G36170: listed by PlantPhoneDB; from orthologs
- ATGSTF13: listed by PlantPhoneDB; from orthologs
- DRT100 (DNA damage-repair/toleration protein DRT100): listed by PlantPhoneDB; from orthologs
- FLR1 (Leucine-rich repeat protein FLOR 1): listed by PlantPhoneDB; from orthologs
- GP ALPHA 1: listed by PlantPhoneDB; from orthologs
- GSTF10 (Glutathione S-transferase F10): listed by PlantPhoneDB; from orthologs
- GSTF11 (Glutathione S-transferase F11): listed by PlantPhoneDB; from orthologs
- GSTF12 (Glutathione S-transferase F12): listed by PlantPhoneDB; from orthologs
- GSTF14 (Glutathione S-transferase F14): listed by PlantPhoneDB; from orthologs
- GSTF2 (Glutathione S-transferase F2): listed by PlantPhoneDB; from orthologs
- GSTF3 (Glutathione S-transferase F3): listed by PlantPhoneDB; from orthologs
- GSTF4 (Glutathione S-transferase F4): listed by PlantPhoneDB; from orthologs
- GSTF5 (Glutathione S-transferase F5): listed by PlantPhoneDB; from orthologs
- GSTF6 (Glutathione S-transferase F6): listed by PlantPhoneDB; from orthologs
- GSTF7 (Glutathione S-transferase F7): listed by PlantPhoneDB; from orthologs
- GSTF8 (Glutathione S-transferase F8, chloroplastic): listed by PlantPhoneDB; from orthologs
- GSTF9 (Glutathione S-transferase F9): listed by PlantPhoneDB; from orthologs
- HSP81-2: listed by PlantPhoneDB; from orthologs
- HSP81-3: listed by PlantPhoneDB; from orthologs
- HSP90.1: listed by PlantPhoneDB; from orthologs
- Hsp81.4: listed by PlantPhoneDB; from orthologs
- PGIP1 (Polygalacturonase inhibitor 1): listed by PlantPhoneDB; from orthologs
- PGIP2 (Polygalacturonase inhibitor 2): listed by PlantPhoneDB; from orthologs
- RLP16 (Putative receptor-like protein 16): listed by PlantPhoneDB; from orthologs
- RLP2 (Receptor-like protein 2): listed by PlantPhoneDB; from orthologs
- RLP29 (Receptor like protein 29): listed by PlantPhoneDB; from orthologs
- RLP3 (Receptor-like protein 3): listed by PlantPhoneDB; from orthologs
- RLP36 (Receptor-like protein 36): listed by PlantPhoneDB; from orthologs
- RLP43 (Receptor-like protein 43): listed by PlantPhoneDB; from orthologs
- SHD: listed by PlantPhoneDB; from orthologs
- TMM (Protein TOO MANY MOUTHS): listed by PlantPhoneDB; from orthologs
- UBQ1: listed by PlantPhoneDB; from orthologs
- UBQ10 (Polyubiquitin 10): listed by PlantPhoneDB; from orthologs
- UBQ11 (Polyubiquitin 11): listed by PlantPhoneDB; from orthologs
- UBQ14 (Polyubiquitin 14): listed by PlantPhoneDB; from orthologs
- UBQ3 (Polyubiquitin 3): listed by PlantPhoneDB; from orthologs
- UBQ5: listed by PlantPhoneDB; from orthologs
- UBQ6: listed by PlantPhoneDB; from orthologs
- UBQ9 (Polyubiquitin 9): listed by PlantPhoneDB; from orthologs